Isopentenyl diphosphate biosynthesis via mevalonate pathway in Streptomyces populi

Class: Isoprenoid biosynthesis. Proteins placed by automatic annotation (unreviewed entries).

Other members. Genes: CW362_30680 (A0A2I0SH18), mvk (CW362_30690, A0A2I0SH49)
